Styrene degradation in Dictyostelium discoideum AX4
Subsystem of Path2Models BMID000000141759, a genome-scale metabolic model of Dictyostelium discoideum AX4. It holds 3 reactions and 3 genes.
The model assigns no subsystems; reactions are grouped by the KEGG pathway of their KEGG reaction, so a group may be only a fragment of its pathway. Arrows are two-way because the pipeline did not curate directions.

reaction | equation | compartment | EC | gene rule | PMID
4-Maleylacetoacetate cis-trans-isomerase | 4-maleylacetoacetate ⇌ 4-fumarylacetoacetate(2-) | intracellular | 5.2.1.2 | mai | -
4-fumarylacetoacetate fumarylhydrolase | H2O + 4-fumarylacetoacetate(2-) ⇌ H(+) + acetoacetate + fumarate(2-) | intracellular | 3.7.1.2 | fah | -
Homogentisate:oxygen 1,2-oxidoreductase (decyclizing) | H(+) + 4-maleylacetoacetate ⇌ homogentisate + dioxygen | intracellular | 1.13.11.5 | hgd | -

Genes: mai, hgd, fah